Mannan Metabolism in Amycolatopsis balhimycina FH 1894 DSM 44591
Subsystem of EMBL GEMs Amycolatopsis balhimycina FH 1894 DSM 44591, a genome-scale metabolic model of Amycolatopsis balhimycina FH 1894 DSM 44591. It holds 3 reactions and 1 gene.
The model file names no subsystems; reactions are grouped by the subsystem or pathway that their identifiers have in BiGG, VMH, KEGG or MetaCyc, so a group may be only a fragment of its pathway.

reaction | equation | compartment | EC | gene rule | PMID
MANA3: Mannase | H2O + Mannotetraose → D-Mannose + Mannotriose (beta-1,4) | cytosol | - | WP_020639912.1 | -
MANA2: Mannase | H2O + Mannotriose (beta-1,4) → D-Mannose + Mannobiose (beta-1,4) | cytosol | - | WP_020639912.1 | -
MANA1: Mannase | H2O + Mannobiose (beta-1,4) → 2 D-Mannose | cytosol | - | WP_020639912.1 | -